Organism: Plectosphaerella cucumerina. Proteins placed by automatic annotation (unreviewed entries).

Sub-pathway: sirohydrochlorin from precorrin-2
Step 1 of 1: precorrin-2 dehydrogenase (EC 1.3.1.76). Genes: B0T11DRAFT_273107 (A0A8K0TTV3)
  precorrin-2 + NAD(+) = sirohydrochlorin + NADH + 2 H(+) [RHEA:15613]

Pathway: siroheme biosynthesis (porphyrin-containing compound metabolism) in Plectosphaerella cucumerina.
